L-lysine biosynthesis via AAA pathway in Sulfuracidifex metallicus DSM 6482 = JCM 9184

Class: Amino-acid biosynthesis. Proteins placed by automatic annotation (unreviewed entries).

Sub-pathway: L-alpha-aminoadipate from 2-oxoglutarate
Step 1 of 5: homocitrate synthase (EC 2.3.3.14). Genes: lysS (GC250_00735, A0A6A9QH51)
  acetyl-CoA + 2-oxoglutarate + H2O = (2R)-homocitrate + CoA + H(+) [RHEA:12929]

Sub-pathway: L-lysine from L-alpha-aminoadipate (Thermus route)
Step 2 of 5: [amino-group carrier protein]-L-2-aminoadipate 6-kinase (EC 2.7.2.17); [amino-group carrier protein]-L-glutamate 6-kinase (EC 2.7.2.19). Genes: lysZ (GC250_04570, A0A6A9QLZ4)
  [amino-group carrier protein]-C-terminal-N-(1,4-dicarboxybutan-1-yl)-L-glutamine + ATP = [amino-group carrier protein]-C-terminal-N-(1-carboxy-5-phosphooxy-5-oxopentan-1-yl)-L-glutamine + ADP [RHEA:41944]
  [amino-group carrier protein]-C-terminal-gamma-(L-glutamyl)-L-glutamate + ATP = [amino-group carrier protein]-C-terminal-gamma-(5-phospho-L-glutamyl)-L-glutamate + ADP [RHEA:52632]
Step 3 of 5: [amino-group carrier protein]-6-phospho-L-2-aminoadipate reductase (EC 1.2.1.103); [amino-group carrier protein]-5-phospho-L-glutamate reductase (EC 1.2.1.106). Genes: lysY (GC250_04565, A0A6A9QHK9)
  [amino-group carrier protein]-C-terminal-N-(1-carboxy-5-oxopentan-1-yl)-L-glutamine + phosphate + NADP(+) = [amino-group carrier protein]-C-terminal-N-(1-carboxy-5-phosphooxy-5-oxopentan-1-yl)-L-glutamine + NADPH + H(+) [RHEA:41948]
  [amino-group carrier protein]-C-terminal-gamma-(L-glutamyl-5-semialdehyde)-L-glutamate + phosphate + NADP(+) = [amino-group carrier protein]-C-terminal-gamma-(5-phospho-L-glutamyl)-L-glutamate + NADPH + H(+) [RHEA:52668]
Step 4 of 5: [amino group carrier protein]-gamma-(L-lysyl)-L-glutamate aminotransferase (EC 2.6.1.118); [amino-group carrier protein]-gamma-(L-ornithyl)-L-glutamate aminotransferase (EC 2.6.1.124). Genes: lysJ (GC250_04590, A0A6A9QUF1)
  [amino-group carrier protein]-C-terminal-gamma-(L-lysyl)-L-glutamate + 2-oxoglutarate = [amino-group carrier protein]-C-terminal-N-(1-carboxy-5-oxopentan-1-yl)-L-glutamine + L-glutamate [RHEA:41952]
  [amino-group carrier protein]-C-terminal-gamma-(L-ornithyl)-L-glutamate + 2-oxoglutarate = [amino-group carrier protein]-C-terminal-gamma-(L-glutamyl-5-semialdehyde)-L-glutamate + L-glutamate [RHEA:52672]
Step 5 of 5: [amino group carrier protein]-lysine hydrolase (EC 3.5.1.130); [amino group carrier protein]-ornithine hydrolase (EC 3.5.1.132). Genes: lysK (GC250_04595, A0A6A9QSH7)
  [amino-group carrier protein]-C-terminal-gamma-(L-lysyl)-L-glutamate + H2O = [amino-group carrier protein]-C-terminal-L-glutamate + L-lysine [RHEA:48684]
  [amino-group carrier protein]-C-terminal-gamma-(L-ornithyl)-L-glutamate + H2O = [amino-group carrier protein]-C-terminal-L-glutamate + L-ornithine [RHEA:52676]
